Malonyl-CoA biosynthesis in Poecilia formosa

Class: Lipid metabolism. Proteins placed by automatic annotation (unreviewed entries).

Other members. Genes: ENSPFOG00000013619.2 (A0A087Y8I5), ENSPFOG00000019266.2 (A0A087YN02)
